# Pantothenate and CoA biosynthesis - Methanofollis formosanus
KEGG pathway mfk00770
Organism: Methanofollis formosanus (Prokaryotes > Archaea > Methanobacteriota > Methanofollis)
Projected from a reference pathway through KEGG orthologs, so not all of it need apply to this organism.
Only part of this genome's gene assignments is listed here.
Class: Metabolism > Metabolism of cofactors and vitamins

Coenzyme A biosynthesis, archaea, 2-oxoisovalerate => 4-phosphopantoate => CoA (module M00914, partly present):
(1) 3-Methyl-2-oxobutanoic acid => 2-Dehydropantoate. Reaction R01226.
(2) 2-Dehydropantoate <=> (R)-Pantoate. (R)-Pantoate + NADP+ <=> 2-Dehydropantoate + NADPH + H+ (R02472, EC 1.1.1.169). Catalysed by 2-dehydropantoate 2-reductase: E2N92_02575, E2N92_11705.
(3) (R)-Pantoate => (R)-4-Phosphopantoate. ATP + (R)-Pantoate <=> ADP + (R)-4-Phosphopantoate (R09378, EC 2.7.1.169). Catalysed by pantoate kinase: E2N92_04165.
(4) (R)-4-Phosphopantoate => D-4'-Phosphopantothenate. ATP + (R)-4-Phosphopantoate + beta-Alanine <=> AMP + Diphosphate + D-4'-Phosphopantothenate (R09379, EC 6.3.2.36). Catalysed by 4-phosphopantoate---beta-alanine ligase: E2N92_04160.
(5) D-4'-Phosphopantothenate => (R)-4'-Phosphopantothenoyl-L-cysteine. CTP + D-4'-Phosphopantothenate + L-Cysteine <=> CMP + Diphosphate + (R)-4'-Phosphopantothenoyl-L-cysteine (R04231, EC 6.3.2.5). Catalysed by phosphopantothenoylcysteine decarboxylase / phosphopantothenate---cysteine ligase: coaBC (E2N92_04170).
(6) (R)-4'-Phosphopantothenoyl-L-cysteine => Pantetheine 4'-phosphate. (R)-4'-Phosphopantothenoyl-L-cysteine <=> Pantetheine 4'-phosphate + CO2 (R03269, EC 4.1.1.36). Catalysed by phosphopantothenoylcysteine decarboxylase / phosphopantothenate---cysteine ligase: coaBC.
(7) Pantetheine 4'-phosphate <=> Dephospho-CoA. ATP + Pantetheine 4'-phosphate <=> Diphosphate + Dephospho-CoA (R03035, EC 2.7.7.3). Catalysed by pantetheine-phosphate adenylyltransferase: E2N92_10295.
(8) Dephospho-CoA => CoA. GTP + Dephospho-CoA <=> GDP + CoA (R12608, EC 2.7.1.237). Catalysed by GTP-dependent dephospho-CoA kinase: E2N92_07260.

Further reactions:
- L-Valine <=> 3-Methyl-2-oxobutanoic acid. L-Valine + 2-Oxoglutarate <=> 3-Methyl-2-oxobutanoic acid + L-Glutamate (R01214, EC 2.6.1.42). Catalysed by branched-chain amino acid aminotransferase: ilvE (E2N92_04040).
- L-Aspartate => beta-Alanine. L-Aspartate <=> beta-Alanine + CO2 (R00489, EC 4.1.1.11). Catalysed by tyrosine decarboxylase / aspartate 1-decarboxylase: mfnA (E2N92_09590).
- CoA + Apo-[acyl-carrier protein] => Acyl-carrier protein + Adenosine 3',5'-bisphosphate. CoA + Apo-[acyl-carrier protein] <=> Adenosine 3',5'-bisphosphate + Acyl-carrier protein (R01625, EC 2.7.8.7). Catalysed by holo-[acyl-carrier protein] synthase: acpS (E2N92_05725), acpS (E2N92_10925).
- Pyruvate => (S)-2-Acetolactate. (S)-2-Acetolactate + CO2 <=> 2 Pyruvate (R00226, EC 2.2.1.6). Catalysed by acetolactate synthase I/II/III large subunit: ilvB (E2N92_00175), E2N92_02185; acetolactate synthase I/III small subunit: ilvN (E2N92_00180).
- (S)-2-Acetolactate => (R)-2,3-Dihydroxy-3-methylbutanoate. (R)-2,3-Dihydroxy-3-methylbutanoate + NADP+ <=> (S)-2-Acetolactate + NADPH + H+ (R04439, EC 1.1.1.86). Catalysed by ketol-acid reductoisomerase: ilvC (E2N92_08375).
- (R)-2,3-Dihydroxy-3-methylbutanoate => 3-Methyl-2-oxobutanoic acid. (R)-2,3-Dihydroxy-3-methylbutanoate <=> 3-Methyl-2-oxobutanoic acid + H2O (R04441, EC 4.2.1.9). Catalysed by dihydroxy-acid dehydratase: ilvD (E2N92_02270).

Modules complete in this genome:
- Valine/isoleucine biosynthesis, pyruvate => valine / 2-oxobutanoate => isoleucine (M00019)
